A KEGG organism pathway
Organism: Mucilaginibacter aureus (Prokaryotes > Bacteria > Bacteroidota > Mucilaginibacter)
The steps and any description are KEGG's general ones. This genome's genes are matched to them by orthology.
Only part of this genome's gene assignments is listed here.

Reactions
* Glucosylceramide => N-Acylsphingosine. Glucosylceramide + H2O <=> D-Glucose + N-Acylsphingosine (R01498, EC 3.2.1.45). Catalysed by glucosylceramidase: ACFGVR_09780.
* D-Glucosylsphingosine => Sphingosine. D-Glucosylsphingosine + H2O <=> D-Glucose + Sphingosine (R13178, EC 3.2.1.45). Catalysed by glucosylceramidase: ACFGVR_09780.

Name of this pathway: Sphingolipid metabolism - Mucilaginibacter aureus
KEGG pathway maue00600
Class: Metabolism > Lipid metabolism
